Glyma.15G228100 targets (part 2 of 2)
Glycine max, PlantRegMap

Method: promoter scan with the factor's binding motif, no further support

Genes with the motif in their promoter, continued:
Glyma.15G189600 Glyma.05G157600 Glyma.14G162700 Glyma.06G063300 Glyma.13G184600 Glyma.04G183600 Glyma.19G218800 Glyma.20G038400 Glyma.13G337200 Glyma.14G107200 Glyma.13G185800 Glyma.06G041700 Glyma.10G230200 Glyma.10G068200 Glyma.03G011800 Glyma.20G072300 Glyma.12G075500 Glyma.13G159900 Glyma.10G077600 Glyma.12G038700 Glyma.08G212200 Glyma.19G105800 Glyma.01G118100 Glyma.06G226700 Glyma.14G070500
Glyma.15G039000 Glyma.01G140600 Glyma.01G079300 Glyma.09G117800 Glyma.19G111800 Glyma.12G139600 Glyma.09G222800 Glyma.04G048900 Glyma.08G214600 Glyma.03G238500 Glyma.10G273300 Glyma.06G091000 Glyma.02G278900 Glyma.19G236500 Glyma.18G299100 Glyma.08G056900 Glyma.20G033000 Glyma.10G114200 Glyma.13G298800 Glyma.03G065800 Glyma.06G049500 Glyma.10G174000 Glyma.10G008700 Glyma.11G191300 Glyma.20G248600
Glyma.09G225000 Glyma.15G001300 Glyma.13G148600 Glyma.20G182800 Glyma.18G166800 Glyma.06G177100 Glyma.19G151400 Glyma.08G068600 Glyma.04G053100 Glyma.11G068000 Glyma.10G057700 Glyma.02G180300 Glyma.04G048700 Glyma.09G097400 Glyma.09G152900 Glyma.11G027800 Glyma.15G095200 Glyma.05G141500 Glyma.03G012200 Glyma.12G226700 Glyma.07G028400 Glyma.16G023900 Glyma.10G273500 Glyma.13G185700 Glyma.08G354600
Glyma.05G085700 Glyma.05G191500 Glyma.18G193700 Glyma.12G047300 Glyma.04G193300 Glyma.04G163500 Glyma.20G232000 Glyma.14G019200 Glyma.07G195500 Glyma.18G169700 Glyma.11G018300 Glyma.02G152800 Glyma.U035000 Glyma.03G099700 Glyma.20G167100 Glyma.02G265000 Glyma.12G116300 Glyma.14G072400 Glyma.01G153800 Glyma.19G163200 Glyma.17G131000 Glyma.17G043800 Glyma.15G241500 Glyma.07G210800 Glyma.10G041600
Glyma.03G028600 Glyma.14G025300 Glyma.18G133900 Glyma.19G082500 Glyma.10G145600 Glyma.03G196300 Glyma.04G040700 Glyma.18G035100 Glyma.08G109100 Glyma.12G164300 Glyma.14G189700 Glyma.13G009800 Glyma.20G248700 Glyma.18G084200 Glyma.15G206100 Glyma.13G302800 Glyma.11G255000 Glyma.20G103800 Glyma.06G141700 Glyma.02G199700 Glyma.08G127500 Glyma.01G192500 Glyma.07G045500 Glyma.11G115300 Glyma.08G087500
Glyma.04G001000 Glyma.15G223000 Glyma.04G014100 Glyma.02G265200 Glyma.08G057100 Glyma.11G099500 Glyma.02G078900 Glyma.12G236600 Glyma.18G143200 Glyma.14G160600 Glyma.09G000200 Glyma.06G299400 Glyma.17G117800 Glyma.08G349200 Glyma.09G031300 Glyma.08G187000 Glyma.11G098900 Glyma.04G196900 Glyma.08G345300 Glyma.19G242800 Glyma.19G054900 Glyma.20G154400 Glyma.06G090600 Glyma.15G272800 Glyma.13G234700
Glyma.U035900 Glyma.02G142600 Glyma.16G172700 Glyma.09G175000 Glyma.08G034300 Glyma.18G078300 Glyma.10G294600 Glyma.03G095500 Glyma.18G130400 Glyma.06G298100 Glyma.13G095800 Glyma.20G016100 Glyma.13G199300 Glyma.14G088900 Glyma.10G170100 Glyma.18G085400 Glyma.06G119300 Glyma.17G111500 Glyma.09G072500 Glyma.10G227000 Glyma.13G014600 Glyma.10G104700 Glyma.09G185300 Glyma.19G185700 Glyma.04G166000
Glyma.15G211900 Glyma.11G141700 Glyma.11G123000 Glyma.14G128200 Glyma.11G068200 Glyma.08G126600 Glyma.02G114900 Glyma.17G162400 Glyma.01G123000 Glyma.U041400 Glyma.18G255100 Glyma.01G141000 Glyma.19G052600 Glyma.13G011800 Glyma.16G114700 Glyma.13G049500 Glyma.11G103800 Glyma.04G158100 Glyma.11G088400 Glyma.15G228900 Glyma.03G111600 Glyma.13G236300 Glyma.04G252700 Glyma.16G126400 Glyma.06G071400
Glyma.19G116900 Glyma.05G150500 Glyma.11G156200 Glyma.20G096800 Glyma.02G186000 Glyma.08G098900 Glyma.12G102700 Glyma.08G322100 Glyma.18G064600 Glyma.13G124800 Glyma.09G140900 Glyma.13G246700 Glyma.03G127700 Glyma.08G230900 Glyma.15G247100 Glyma.13G239500 Glyma.04G159600 Glyma.11G116400 Glyma.03G093200 Glyma.18G268000 Glyma.19G207600 Glyma.08G343600 Glyma.02G060800 Glyma.07G017200 Glyma.08G261400
Glyma.01G100600 Glyma.17G150200 Glyma.08G030900 Glyma.13G263700 Glyma.05G001100 Glyma.17G254900 Glyma.14G193700 Glyma.11G191000 Glyma.11G202700 Glyma.20G005700 Glyma.07G191200 Glyma.03G050100 Glyma.16G174500 Glyma.11G214100 Glyma.10G090200 Glyma.04G121900 Glyma.12G182000 Glyma.20G036900 Glyma.02G062700 Glyma.12G222500 Glyma.20G061200 Glyma.05G223800 Glyma.09G234500 Glyma.13G345000 Glyma.01G239000
Glyma.08G154000 Glyma.06G182100 Glyma.14G209200 Glyma.12G097200 Glyma.U015500 Glyma.10G180400 Glyma.03G034700 Glyma.16G150900 Glyma.11G081000 Glyma.17G092200 Glyma.13G301500 Glyma.19G108300 Glyma.17G004800 Glyma.01G121600 Glyma.12G190000 Glyma.14G209300 Glyma.10G204000 Glyma.11G143800 Glyma.U039700 Glyma.06G136000 Glyma.15G195400 Glyma.18G162900 Glyma.20G141500 Glyma.01G065800 Glyma.15G240600
Glyma.19G175700 Glyma.05G189600 Glyma.10G182200 Glyma.08G345500 Glyma.07G171300 Glyma.09G284300 Glyma.12G127800 Glyma.03G042600 Glyma.06G274700 Glyma.10G020400 Glyma.19G099800 Glyma.09G198900 Glyma.19G035900 Glyma.11G125500 Glyma.14G144500 Glyma.09G103400 Glyma.10G218700 Glyma.06G227500 Glyma.11G201800 Glyma.01G191500 Glyma.04G060800 Glyma.08G183800 Glyma.10G068500 Glyma.17G018700 Glyma.05G097500
Glyma.20G210300 Glyma.U041100 Glyma.19G244400 Glyma.09G168000 Glyma.19G183000 Glyma.13G084100 Glyma.08G064200 Glyma.16G204400 Glyma.02G244800 Glyma.10G156300 Glyma.13G078800 Glyma.03G242800 Glyma.13G108300 Glyma.04G154100 Glyma.02G195100 Glyma.19G104400 Glyma.04G212000 Glyma.03G221300 Glyma.12G057300 Glyma.05G166000 Glyma.09G241300 Glyma.20G232800 Glyma.14G084900 Glyma.07G127800 Glyma.11G003100
Glyma.13G312200 Glyma.02G155400 Glyma.13G325200 Glyma.14G034200 Glyma.15G070000 Glyma.10G196300 Glyma.10G094200 Glyma.05G234000 Glyma.18G090500 Glyma.11G099700 Glyma.02G181400 Glyma.08G199200 Glyma.02G164200 Glyma.19G258900 Glyma.10G057300 Glyma.09G026800 Glyma.10G032600 Glyma.02G190500 Glyma.07G236400 Glyma.18G057700 Glyma.08G350700 Glyma.18G163900 Glyma.05G097900 Glyma.05G067700 Glyma.17G176300
Glyma.20G183300 Glyma.11G208400 Glyma.11G083000 Glyma.13G072400 Glyma.07G146200 Glyma.02G018900 Glyma.05G122300 Glyma.02G263200 Glyma.14G038200 Glyma.03G252100 Glyma.04G033100 Glyma.09G200700 Glyma.09G263600 Glyma.09G153600 Glyma.05G129600 Glyma.06G267600 Glyma.01G232000 Glyma.17G043700 Glyma.05G247600 Glyma.17G049000 Glyma.15G077100 Glyma.11G017300 Glyma.14G192600 Glyma.16G032000 Glyma.13G186300
Glyma.04G135700 Glyma.20G200900 Glyma.07G077800 Glyma.06G043900 Glyma.20G246500 Glyma.10G089800 Glyma.07G153500 Glyma.07G235400 Glyma.06G099800 Glyma.02G293100 Glyma.15G245700 Glyma.03G055600 Glyma.05G159300 Glyma.02G005500 Glyma.02G118500 Glyma.20G056100 Glyma.15G268600 Glyma.07G264400 Glyma.19G088400 Glyma.01G025000 Glyma.15G049900 Glyma.19G229300 Glyma.16G197300 Glyma.06G016300 Glyma.12G084100
Glyma.18G071000 Glyma.15G188000 Glyma.06G284000 Glyma.15G200900 Glyma.04G027600 Glyma.13G256700 Glyma.16G084000 Glyma.10G068000 Glyma.20G146400 Glyma.09G168800 Glyma.13G255300 Glyma.10G278700 Glyma.02G166300 Glyma.09G245300 Glyma.20G191800 Glyma.13G297800 Glyma.10G152900 Glyma.03G151200 Glyma.10G170800 Glyma.07G230800 Glyma.05G048200 Glyma.20G006800 Glyma.09G258900 Glyma.07G070600 Glyma.07G041100
Glyma.08G021500 Glyma.02G143100 Glyma.04G107400 Glyma.05G106900 Glyma.11G152600 Glyma.11G168500 Glyma.07G246300 Glyma.06G266800 Glyma.06G306800 Glyma.06G226400 Glyma.05G012400 Glyma.09G117600 Glyma.13G013700 Glyma.12G111600 Glyma.19G172300 Glyma.12G000800 Glyma.20G145500 Glyma.07G129800 Glyma.06G057500 Glyma.05G112500 Glyma.11G256700 Glyma.20G114100 Glyma.02G044100 Glyma.08G318500 Glyma.07G155900
Glyma.13G238200 Glyma.09G172600 Glyma.18G036400 Glyma.18G185700 Glyma.02G031100 Glyma.18G124100 Glyma.19G018800 Glyma.14G037000 Glyma.18G237200 Glyma.09G259100 Glyma.13G025400 Glyma.07G114500 Glyma.18G288900 Glyma.11G199100 Glyma.19G245600 Glyma.17G239900 Glyma.07G069200 Glyma.12G135500 Glyma.12G186000 Glyma.17G147300 Glyma.13G038700 Glyma.09G278500 Glyma.13G071400 Glyma.18G226200 Glyma.01G082200
Glyma.03G111800 Glyma.01G180400 Glyma.16G063300 Glyma.11G001200 Glyma.10G140900 Glyma.19G114400 Glyma.05G228700 Glyma.03G132500 Glyma.09G254500 Glyma.01G129900 Glyma.13G012200 Glyma.17G239600 Glyma.09G189400 Glyma.08G163200 Glyma.07G094000 Glyma.10G243500 Glyma.18G031000 Glyma.18G267200 Glyma.02G107300 Glyma.09G074700 Glyma.10G027100 Glyma.01G195700 Glyma.15G172100 Glyma.02G116700 Glyma.11G128100
Glyma.05G171200 Glyma.10G015600 Glyma.16G137900 Glyma.13G369500 Glyma.17G230700 Glyma.15G238200 Glyma.05G131600 Glyma.14G009700 Glyma.19G138400 Glyma.20G197100 Glyma.13G369000 Glyma.20G226100 Glyma.10G190000 Glyma.18G125700 Glyma.U004300 Glyma.20G084200 Glyma.05G114100 Glyma.19G011100 Glyma.16G091700 Glyma.10G036200 Glyma.13G216800 Glyma.11G175700 Glyma.18G285800 Glyma.01G001600 Glyma.05G046800
Glyma.19G079900 Glyma.19G038200 Glyma.11G166700 Glyma.02G132500 Glyma.11G077100 Glyma.06G032600 Glyma.20G067500 Glyma.15G199800 Glyma.06G202400 Glyma.08G018100 Glyma.17G026500 Glyma.09G081700 Glyma.08G166100 Glyma.11G014500 Glyma.08G299000 Glyma.10G224000 Glyma.12G242000 Glyma.20G034600 Glyma.18G270800 Glyma.08G044700 Glyma.08G010300 Glyma.05G122500 Glyma.11G090100 Glyma.07G174900 Glyma.02G069900
Glyma.08G102000 Glyma.08G200600 Glyma.03G025400 Glyma.10G027600 Glyma.04G051100 Glyma.01G127900 Glyma.07G100700 Glyma.15G199500 Glyma.16G164700 Glyma.15G254600 Glyma.12G156300 Glyma.18G226400 Glyma.02G012300 Glyma.19G225800 Glyma.05G174100 Glyma.13G256600 Glyma.09G104200 Glyma.18G030500 Glyma.15G117400 Glyma.12G040200 Glyma.06G174000 Glyma.U027000 Glyma.15G117200 Glyma.U009700 Glyma.20G224800
Glyma.08G255400 Glyma.04G108300 Glyma.02G109100 Glyma.12G210900 Glyma.04G190600 Glyma.06G192500 Glyma.20G237100 Glyma.04G018500 Glyma.19G227100 Glyma.14G163400 Glyma.15G214300 Glyma.15G037300 Glyma.04G110200 Glyma.15G082800 Glyma.20G095200 Glyma.19G048800 Glyma.18G243300 Glyma.15G000300 Glyma.05G078300 Glyma.13G146900 Glyma.20G220600 Glyma.08G197000 Glyma.09G137300 Glyma.19G262200 Glyma.08G019700
Glyma.03G190200 Glyma.08G359800 Glyma.03G030200 Glyma.04G004000 Glyma.07G131300 Glyma.13G207600 Glyma.02G138300 Glyma.07G221700 Glyma.03G004700 Glyma.17G143700 Glyma.12G116000 Glyma.07G217800 Glyma.07G045100 Glyma.18G198100 Glyma.17G077900 Glyma.10G031000 Glyma.15G238300 Glyma.13G088000 Glyma.20G060400 Glyma.04G091400 Glyma.08G077000 Glyma.11G164600 Glyma.09G279500 Glyma.05G209500 Glyma.11G158900
Glyma.05G232000 Glyma.04G135900 Glyma.18G144300 Glyma.04G141200 Glyma.17G141500 Glyma.03G103100 Glyma.08G271300 Glyma.09G229000 Glyma.01G095300 Glyma.08G181000 Glyma.07G031500 Glyma.06G153900 Glyma.15G126700 Glyma.06G017300 Glyma.11G154000 Glyma.16G147100 Glyma.08G266200 Glyma.07G068600 Glyma.10G122800 Glyma.04G125000 Glyma.17G046200 Glyma.20G180100 Glyma.12G040800 Glyma.12G048300 Glyma.09G201700
Glyma.15G199100 Glyma.13G266600 Glyma.20G156700 Glyma.05G029500 Glyma.19G245800 Glyma.14G223500 Glyma.11G155600 Glyma.01G190500 Glyma.U040100 Glyma.05G221200 Glyma.12G186900 Glyma.01G064200 Glyma.19G239600 Glyma.14G224000 Glyma.20G049900 Glyma.09G261900 Glyma.06G216100 Glyma.10G068600 Glyma.17G219200 Glyma.14G047600 Glyma.07G125900 Glyma.07G052000 Glyma.19G074100 Glyma.12G210000 Glyma.01G087200
Glyma.20G055500 Glyma.06G181100 Glyma.U018100 Glyma.06G083700 Glyma.09G084100 Glyma.09G245500 Glyma.01G232200 Glyma.15G009500 Glyma.04G201800 Glyma.02G143400 Glyma.10G271200 Glyma.19G107700 Glyma.08G030600 Glyma.19G250900 Glyma.16G203400 Glyma.06G066700 Glyma.17G195100 Glyma.06G265500 Glyma.03G010200 Glyma.15G207300 Glyma.02G028300 Glyma.08G218800 Glyma.13G008400 Glyma.06G164900 Glyma.04G083600
Glyma.17G082000 Glyma.11G084800 Glyma.11G162700 Glyma.01G027600 Glyma.04G154700 Glyma.12G114800 Glyma.09G121300 Glyma.09G042400 Glyma.11G195800 Glyma.18G082400 Glyma.07G187400 Glyma.03G169900 Glyma.03G069300 Glyma.16G133600 Glyma.15G060700 Glyma.01G062200 Glyma.05G030800 Glyma.09G049000 Glyma.18G258100 Glyma.02G236800 Glyma.19G142000 Glyma.10G081200 Glyma.07G272200 Glyma.13G148000 Glyma.02G126000
Glyma.17G196400 Glyma.08G043500 Glyma.02G138100 Glyma.19G110800 Glyma.13G108700 Glyma.05G134700 Glyma.01G052900 Glyma.05G149400 Glyma.20G112700 Glyma.20G154700 Glyma.06G198100 Glyma.04G137000 Glyma.16G218700 Glyma.12G153000 Glyma.11G252000 Glyma.02G007200 Glyma.20G163900 Glyma.10G297100 Glyma.20G229300 Glyma.14G026600 Glyma.03G187000 Glyma.09G061700 Glyma.11G099200 Glyma.08G280900 Glyma.06G107100
Glyma.19G043900 Glyma.07G087000 Glyma.08G223700 Glyma.15G269000 Glyma.08G332000 Glyma.19G109900 Glyma.12G009900 Glyma.04G036000 Glyma.06G162500 Glyma.17G126600 Glyma.04G046400 Glyma.01G014200 Glyma.19G242700 Glyma.13G207500 Glyma.04G158400 Glyma.02G053300 Glyma.19G165400 Glyma.03G223800 Glyma.16G058700 Glyma.10G142700 Glyma.04G191500 Glyma.06G104100 Glyma.04G185500 Glyma.08G042400 Glyma.06G084200
Glyma.15G229900 Glyma.18G289400 Glyma.04G241600 Glyma.20G151800 Glyma.08G015300 Glyma.18G288400 Glyma.13G007800 Glyma.17G023700 Glyma.01G173200 Glyma.06G126100 Glyma.16G112800 Glyma.15G074800 Glyma.19G220000 Glyma.16G201500 Glyma.01G088100 Glyma.04G074600 Glyma.07G218300 Glyma.03G028200 Glyma.14G058800 Glyma.20G162200 Glyma.02G046800 Glyma.14G059200 Glyma.13G245600 Glyma.12G238600 Glyma.08G209900
Glyma.06G027700 Glyma.09G066400 Glyma.09G113600 Glyma.15G184600 Glyma.03G149800 Glyma.16G099100 Glyma.07G144400 Glyma.19G197900 Glyma.18G112500 Glyma.03G060500 Glyma.13G204300 Glyma.17G009700 Glyma.01G049000 Glyma.17G081200 Glyma.09G003000 Glyma.16G069400 Glyma.13G179500 Glyma.20G032800 Glyma.15G082900 Glyma.17G180400 Glyma.17G020100 Glyma.20G211100 Glyma.20G098200 Glyma.08G168000 Glyma.14G083100
Glyma.10G217200 Glyma.18G003500 Glyma.13G233200 Glyma.20G150000 Glyma.16G006800 Glyma.16G185600 Glyma.13G332700 Glyma.15G224100 Glyma.11G172100 Glyma.10G081800 Glyma.08G123100 Glyma.07G247200 Glyma.01G161200 Glyma.18G176100 Glyma.11G253500 Glyma.15G091200 Glyma.12G155500 Glyma.08G104900 Glyma.02G239400 Glyma.06G040100 Glyma.05G231200 Glyma.02G147800 Glyma.16G099000 Glyma.14G199400 Glyma.20G210900
Glyma.07G164900 Glyma.04G197000 Glyma.18G272900 Glyma.19G247300 Glyma.13G018100 Glyma.15G060300 Glyma.13G160400 Glyma.20G134900 Glyma.04G114900 Glyma.13G035800 Glyma.13G161100 Glyma.04G228300 Glyma.08G233700 Glyma.11G054400 Glyma.04G057700 Glyma.03G147600 Glyma.16G176400 Glyma.05G044100 Glyma.04G167700 Glyma.02G081200 Glyma.09G083200 Glyma.04G071800 Glyma.09G064500 Glyma.04G026400 Glyma.03G248100
Glyma.13G204700 Glyma.17G066200 Glyma.08G119000 Glyma.19G251900 Glyma.02G279800 Glyma.12G006900 Glyma.12G189100 Glyma.16G134200 Glyma.14G124200 Glyma.18G099100 Glyma.02G188800 Glyma.18G038000 Glyma.17G051100 Glyma.18G076200 Glyma.11G211800 Glyma.11G000300 Glyma.07G043900 Glyma.02G062300 Glyma.07G217500 Glyma.12G081800 Glyma.02G091500 Glyma.17G030800 Glyma.06G220400 Glyma.20G193200 Glyma.05G131200
Glyma.14G189400 Glyma.09G167300 Glyma.10G163500 Glyma.12G163700 Glyma.13G238500 Glyma.20G059900 Glyma.11G112400 Glyma.11G070500 Glyma.02G172500 Glyma.17G099800 Glyma.04G032100 Glyma.14G044100 Glyma.07G092500 Glyma.02G220800 Glyma.17G077500 Glyma.02G193000 Glyma.03G200400 Glyma.07G253400 Glyma.19G170700 Glyma.20G065600 Glyma.20G016600 Glyma.08G282600 Glyma.10G147700 Glyma.07G211000 Glyma.13G117400
Glyma.09G071300 Glyma.04G093500 Glyma.07G019600 Glyma.19G115200 Glyma.01G031400 Glyma.01G079200 Glyma.07G156700 Glyma.12G219500 Glyma.13G103600 Glyma.02G022100 Glyma.12G167900 Glyma.05G094200 Glyma.17G261400 Glyma.06G305800 Glyma.09G133300 Glyma.U010200 Glyma.20G007500 Glyma.06G228700 Glyma.15G218800 Glyma.15G130400 Glyma.14G033600 Glyma.12G079600 Glyma.06G041400 Glyma.19G138500 Glyma.14G167300
Glyma.09G245200 Glyma.18G051200 Glyma.19G084000 Glyma.03G126900 Glyma.16G125100 Glyma.13G139700 Glyma.05G180300 Glyma.04G126900 Glyma.18G112000 Glyma.12G143800 Glyma.15G057000 Glyma.08G334200 Glyma.12G151800 Glyma.08G039000 Glyma.03G082000 Glyma.08G023400 Glyma.18G251900 Glyma.19G027700 Glyma.06G046500 Glyma.19G051400 Glyma.13G181600 Glyma.10G129700 Glyma.08G244400 Glyma.01G017200 Glyma.20G045000
Glyma.05G011600 Glyma.14G167200 Glyma.09G211100 Glyma.08G214400 Glyma.19G240300 Glyma.06G106000 Glyma.13G192700 Glyma.19G035500 Glyma.18G113800 Glyma.13G312000 Glyma.04G025600 Glyma.19G240600 Glyma.19G048000 Glyma.13G062800 Glyma.06G191200 Glyma.15G114700 Glyma.16G097000 Glyma.12G018100 Glyma.15G137700 Glyma.U039900 Glyma.10G271000 Glyma.11G168600 Glyma.15G036000 Glyma.11G052300 Glyma.03G048400
Glyma.12G129700 Glyma.10G121200 Glyma.20G196600 Glyma.07G218100 Glyma.01G097300 Glyma.04G255700 Glyma.16G139300 Glyma.05G246200 Glyma.05G113300 Glyma.02G280200 Glyma.02G012700 Glyma.13G297100 Glyma.01G087100 Glyma.15G233700 Glyma.U002700 Glyma.02G067400 Glyma.20G048100 Glyma.16G003800 Glyma.02G221100 Glyma.03G172000 Glyma.08G028400 Glyma.11G226700 Glyma.14G146100 Glyma.09G252900 Glyma.11G175000
Glyma.03G239300 Glyma.19G144900 Glyma.17G084000 Glyma.04G094200 Glyma.10G020200 Glyma.17G232000 Glyma.06G292800 Glyma.08G066600 Glyma.05G217400 Glyma.08G171200 Glyma.14G163500 Glyma.08G161800 Glyma.08G176300 Glyma.11G047000 Glyma.10G050900 Glyma.06G189000 Glyma.01G122100 Glyma.17G194900 Glyma.11G072300 Glyma.11G060300 Glyma.02G137800 Glyma.15G235600 Glyma.04G102900 Glyma.13G117200 Glyma.08G080000
Glyma.05G111500 Glyma.15G277400 Glyma.18G181000 Glyma.04G200600 Glyma.09G002800 Glyma.19G090900 Glyma.06G100900 Glyma.03G029700 Glyma.18G180300 Glyma.09G128100 Glyma.19G095200 Glyma.14G184700 Glyma.02G229400 Glyma.10G031800 Glyma.13G256200 Glyma.18G249600 Glyma.14G054500 Glyma.03G220300 Glyma.17G085500 Glyma.10G177600 Glyma.12G136200 Glyma.06G136200 Glyma.02G187100 Glyma.02G250300 Glyma.20G088700
Glyma.06G212200 Glyma.03G080300 Glyma.06G076200 Glyma.17G209500 Glyma.11G005100 Glyma.08G017700 Glyma.19G237200 Glyma.11G081500 Glyma.14G108000 Glyma.18G055200 Glyma.04G165000 Glyma.02G168200 Glyma.10G233800 Glyma.09G086500 Glyma.08G249900 Glyma.01G027700 Glyma.19G050500 Glyma.12G036500 Glyma.06G127900 Glyma.02G290400 Glyma.02G167900 Glyma.02G048300 Glyma.13G035400 Glyma.02G049400 Glyma.17G006000
Glyma.20G019400 Glyma.02G272700 Glyma.07G189700 Glyma.U017200 Glyma.08G255200 Glyma.07G243700 Glyma.U037300 Glyma.12G133100 Glyma.01G240600 Glyma.07G078700 Glyma.06G230600 Glyma.06G027900 Glyma.07G005800 Glyma.19G150300 Glyma.03G193700 Glyma.10G041700 Glyma.03G200500 Glyma.05G242100 Glyma.08G174500 Glyma.08G107500 Glyma.19G206100 Glyma.06G022400 Glyma.11G010900 Glyma.17G010300 Glyma.15G090000
Glyma.09G110100 Glyma.01G062500 Glyma.13G216700 Glyma.09G214400 Glyma.11G037100 Glyma.12G166500 Glyma.10G087200 Glyma.11G100000 Glyma.17G199700 Glyma.19G030400 Glyma.03G068300 Glyma.19G229600 Glyma.10G207100 Glyma.11G004800 Glyma.08G342700 Glyma.04G250500 Glyma.11G011100 Glyma.05G208800 Glyma.10G170000 Glyma.13G347900 Glyma.18G298300 Glyma.02G266400 Glyma.18G253900 Glyma.18G135000 Glyma.17G058600
Glyma.19G117000 Glyma.16G154400 Glyma.08G088800 Glyma.02G159600 Glyma.08G020000 Glyma.06G181500 Glyma.01G043100 Glyma.10G059800 Glyma.16G140000 Glyma.01G155100 Glyma.19G107100 Glyma.14G138500 Glyma.13G039500 Glyma.06G169400 Glyma.07G228500 Glyma.18G164600 Glyma.18G201800 Glyma.13G175900 Glyma.08G206500 Glyma.06G142000 Glyma.10G190400 Glyma.08G281000 Glyma.16G149400 Glyma.08G068500 Glyma.16G218400
Glyma.16G104500 Glyma.15G087000 Glyma.15G020100 Glyma.18G099300 Glyma.09G079300 Glyma.15G073500 Glyma.15G032600 Glyma.17G194200 Glyma.11G051900 Glyma.11G082500 Glyma.06G283900 Glyma.10G096700 Glyma.10G037300 Glyma.01G134800 Glyma.12G169600 Glyma.10G164800 Glyma.13G114500 Glyma.18G059400 Glyma.17G232100 Glyma.18G054700 Glyma.04G089700 Glyma.14G053100 Glyma.04G134800 Glyma.09G098000 Glyma.02G241500
Glyma.08G285500 Glyma.05G185000 Glyma.03G207900 Glyma.05G126300 Glyma.12G227400 Glyma.02G243200 Glyma.06G297300 Glyma.15G244600 Glyma.01G131700 Glyma.03G131300 Glyma.12G205600 Glyma.20G002200 Glyma.16G018000 Glyma.05G237900 Glyma.06G018800 Glyma.08G138400 Glyma.03G256100 Glyma.08G164700 Glyma.14G004600 Glyma.08G309900 Glyma.10G040000 Glyma.01G008000 Glyma.09G057700 Glyma.02G151600 Glyma.12G156500
Glyma.05G154500 Glyma.19G211800 Glyma.07G185400 Glyma.19G099300 Glyma.16G122300 Glyma.01G023800 Glyma.10G225100 Glyma.07G184100 Glyma.16G094600 Glyma.16G029000 Glyma.15G056900 Glyma.10G271700 Glyma.04G018900 Glyma.01G118600 Glyma.10G160500 Glyma.04G077900 Glyma.02G221400 Glyma.17G188500 Glyma.09G195600 Glyma.06G069900 Glyma.U001000 Glyma.02G036000 Glyma.06G009900 Glyma.09G107300 Glyma.20G074600
Glyma.13G281100 Glyma.U036000 Glyma.12G222300 Glyma.15G116500 Glyma.19G116600 Glyma.19G134500 Glyma.02G164900 Glyma.05G183800 Glyma.09G151300 Glyma.20G222600 Glyma.18G137900 Glyma.19G021700 Glyma.12G024700 Glyma.05G067200 Glyma.15G205100 Glyma.01G215400 Glyma.02G264800 Glyma.10G088700 Glyma.14G140800 Glyma.13G191800 Glyma.03G222200 Glyma.02G103700 Glyma.17G030900 Glyma.16G144200 Glyma.08G228800
Glyma.05G235600 Glyma.02G283600 Glyma.13G103200 Glyma.19G153500 Glyma.11G144300 Glyma.11G112700 Glyma.07G208300 Glyma.11G016500 Glyma.04G245100 Glyma.04G069000
